# Streptomycin biosynthesis - Jeongeupia wiesaeckerbachi
KEGG pathway jwk00521
Organism: Jeongeupia wiesaeckerbachi (Prokaryotes > Bacteria > Betaproteobacteria > Jeongeupia)
Derived from the reference map by orthology, which does not show that the pathway is active here.
Only part of this genome's gene assignments is listed here.
Class: Metabolism > Biosynthesis of other secondary metabolites

Streptomycin is an aminocyclitol-aminoglycoside antibiotic produced by Streptomyces griseus. Streptomycin consists of aminocyclitol (streptidine), 6-deoxyhexose (streptose), and N-methyl-L-glucosamine moieties, which are formed by independent biosynthetic pathways. All of the moieties are derived from D-glucose. The streptidine moiety is synthesized via myo-inositol, which is then oxidized at C-1 and transaminated to give scyllo-inosamine. After phosphorylation, the compound is transamidinated by arginine. The same procedure is repeated at the C-3 position. The streptose moiety is made from D-glucose via a dTDP-glucose pathway. The exact biosynthetic route for the N-methyl-L-glucosamine moiety is unknown, though the biosynthetic gene cluster have been proposed.

dTDP-L-Rha biosynthesis, Glc-1P => dTDP-L-Rha (module M00793, complete in this genome):
Step 1: D-Glucose 1-phosphate => dTDP-glucose. Reaction R02328.
Step 2: dTDP-glucose => dTDP-4-oxo-6-deoxy-D-glucose. dTDP-glucose <=> dTDP-4-oxo-6-deoxy-D-glucose + H2O (R06513, EC 4.2.1.46). Catalysed by dTDP-glucose 4,6-dehydratase: rfbB (R0382_001473).
Step 3: dTDP-4-oxo-6-deoxy-D-glucose => dTDP-4-dehydro-beta-L-rhamnose. Reaction R06514.
Step 4: dTDP-4-dehydro-beta-L-rhamnose => dTDP-L-rhamnose. dTDP-L-rhamnose + NADP+ <=> dTDP-4-dehydro-beta-L-rhamnose + NADPH + H+ (R02777, EC 1.1.1.133). Catalysed by dTDP-4-dehydrorhamnose reductase: rfbD (R0382_001474).

Modules complete in this genome:
- dTDP-L-Rha biosynthesis, Glc-1P => dTDP-L-Rha (M00793)
